Miro GTPase Cycle

Organism: Gallus gallus
Source: Reactome R-GGA-9715370

Inferred computationally, by protein orthology, from the curated human pathway; names of forms and residue numbers follow that pathway's proteins.

Part of: Signaling by Rho GTPases, Miro GTPases and RHOBTB3
Child pathways:
- RHOT1 GTPase cycle
- RHOT2 GTPase cycle

Evidence (PubMed): 17035353, 29364559, 29222186, 24071720, 28610953, 16212495, 26707701, 23732472, 31894645

Members (sub-pathways included) (7): MFN1, MFN2, MYO19, RHOT1, RHOT2, TRAK1, TRAK2